Carbohydrate-active enzymes of one genome, by CAZy family (locus or protein name [GenBank protein]).
Glycoside Hydrolases (GH) in 8 proteins; GlycosylTransferases (GT) in 37 proteins; Carbohydrate Esterases (CE) in 6 proteins; Carbohydrate-Binding Modules (CBM) in 4 proteins

GH2 (1): Btus_0336 [ADG05108.1]
GH3 (1): Btus_2689 [ADG07339.1]
GH18 (1): Btus_2443 [ADG07107.1]
GH23 (2): Btus_2422 [ADG07086.1]; Btus_0590 [ADG05355.1]
GH73 (1): Btus_0332 [ADG05104.1]
GH130 (1): Btus_1688 [ADG06391.1]
GT2 (13): Btus_0057 [ADG04835.1]; Btus_1182 [ADG05909.1]; Btus_1468 [ADG06181.1]; Btus_2121 [ADG06800.1]; Btus_2583 [ADG07240.1]; Btus_3141 [ADG07755.1]; Btus_0486 [ADG05254.1]; Btus_0868 [ADG05616.1]; Btus_1184 [ADG05911.1]; Btus_1185 [ADG05912.1]; Btus_1186 [ADG05913.1]; Btus_1195 [ADG05922.1]; Btus_2284 [ADG06954.1]
GT2+GT2 (1): Btus_0875 [ADG05619.1]
GT4 (10): Btus_0340 [ADG05112.1]; Btus_0690 [ADG05452.1]; Btus_0881 [ADG05625.1]; Btus_2283 [ADG06953.1]; Btus_2608 [ADG07265.1]; Btus_3145 [ADG07759.1]; Btus_3169 [ADG07782.1]; Btus_1183 [ADG05910.1]; Btus_1193 [ADG05920.1]; Btus_1194 [ADG05921.1]
GT26 (1): Btus_3011 [ADG07635.1]
GT27 (1): Btus_1201 [ADG05928.1]
GT28 (3): Btus_0503 [ADG05271.1]; Btus_1857 [ADG06557.1]; Btus_2851 [ADG07489.1]
GT51 (3): Btus_2296 [ADG06965.1]; Btus_3283 [ADG07891.1]; Btus_1791 [ADG06491.1]
GT119 (3): Btus_0474 [ADG05242.1]; Btus_1858 [ADG06558.1]; Btus_0675 [ADG05438.1]
GTnc (2): Btus_0869 [ADG05617.1]; Btus_1535 [ADG06247.1]
CE4 (5): Btus_0190 [ADG04968.1]; Btus_0502 [ADG05270.1]; Btus_1559 [ADG06270.1]; Btus_2128 [ADG06806.1]; Btus_1959 [ADG06654.1]
CE9 (1): Btus_0564 [ADG05329.1]
CBM50 (1): Btus_1026 [ADG05764.1]
CBM50+CBM50 (1): Btus_0030 [ADG04808.1]
CBM50+CBM50+CBM50 (1): Btus_1128 [ADG05865.1]
CBM50+GH18 (1): Btus_2853 [ADG07491.1]

Together, these records describe Kyrpidia tusciae DSM 2912.